# Predicted complex HNRNPF-HNRNPH2-TARDBP
Organism: Homo sapiens
Complex Portal accession: CPX-24867

Components:
1. HNRNPF (Heterogeneous nuclear ribonucleoprotein F, UniProt P52597)
2. HNRNPH2 (Heterogeneous nuclear ribonucleoprotein H2, UniProt P55795)
3. TARDBP (TAR DNA-binding protein 43, UniProt Q13148)

hu.MAP: huMAP3_07784.1
Evidence: machine learning method evidence used in automatic assertion (ECO:0008004)